One subsystem of Aeromonas_bestiarum_S12_bc12_testmultiplegenomes (TheMEMOLab/SalmonMicrobialGenomeAtlas_SMGA), a genome-scale metabolic model of Aeromonas bestiarum: 10 reactions and 9 genes.

1. dihydrodipicolinate synthase
   L-Aspartate 4-semialdehyde + Pyruvate → 2,3-Dihydrodipicolinate + 2 H2O + H+  (cytosol)
   Genes: Aeromonas_bestiarum_S12_bc12__testmultiplegenomes.RAST.CDS.3565 or Aeromonas_bestiarum_S12_bc12__testmultiplegenomes.RAST.CDS.457

2. dihydrodipicolinate reductase (NADPH), EC 1.3.1.26
   2,3-Dihydrodipicolinate + H+ + NADPH → NADP+ + 2,3,4,5-Tetrahydrodipicolinate  (cytosol)
   Genes: Aeromonas_bestiarum_S12_bc12__testmultiplegenomes.RAST.CDS.1591

3. 2,3,4,5-Tetrahydrodipicolinate:NAD+ oxidoreductase
   NAD+ + 2,3,4,5-Tetrahydrodipicolinate ⇌ 2,3-Dihydrodipicolinate + H+ + NADH  (cytosol)
   Genes: Aeromonas_bestiarum_S12_bc12__testmultiplegenomes.RAST.CDS.1591

4. tetrahydrodipicolinate succinylase, EC 2.3.1.117
   H2O + Succinyl-CoA + 2,3,4,5-Tetrahydrodipicolinate → CoA + N-Succinyl-2-L-amino-6-oxoheptanedioate  (cytosol)
   Genes: Aeromonas_bestiarum_S12_bc12__testmultiplegenomes.RAST.CDS.3242 or Aeromonas_bestiarum_S12_bc12__testmultiplegenomes.RAST.CDS.4559

5. succinyldiaminopimelate transaminase, EC 2.6.1.17
   2-Oxoglutarate + N-Succinyl-LL-2,6-diaminoheptanedioate ⇌ L-glutamate + N-Succinyl-2-L-amino-6-oxoheptanedioate  (cytosol)

6. L-2-Amino-6-oxopimelate conversion to 2,3,4,5-Tetrahydrodipicolinate (spontaneous)
   L-2-Amino-6-oxopimelate → H2O + H+ + 2,3,4,5-Tetrahydrodipicolinate  (cytosol)

7. succinyl-diaminopimelate desuccinylase, EC 3.5.1.18
   H2O + N-Succinyl-LL-2,6-diaminoheptanedioate → LL-2,6-Diaminoheptanedioate + Succinate  (cytosol)
   Genes: Aeromonas_bestiarum_S12_bc12__testmultiplegenomes.RAST.CDS.2868

8. diaminopimelate epimerase, EC 5.1.1.7
   LL-2,6-Diaminoheptanedioate ⇌ meso-2,6-Diaminoheptanedioate  (cytosol)
   Genes: Aeromonas_bestiarum_S12_bc12__testmultiplegenomes.RAST.CDS.4025

9. diaminopimelate decarboxylase, EC 4.1.1.20
   meso-2,6-Diaminoheptanedioate + H+ → CO2 + L-lysine  (cytosol)
   Genes: Aeromonas_bestiarum_S12_bc12__testmultiplegenomes.RAST.CDS.4026

10. lysine decarboxylase, EC 4.1.1.18
   H+ + L-lysine → 1,5-Diaminopentane + CO2  (cytosol)
   Genes: Aeromonas_bestiarum_S12_bc12__testmultiplegenomes.RAST.CDS.3217

Subsystem: Lysine metabolism